One subsystem of Path2Models BMID000000140910, a genome-scale metabolic model of Physcomitrella patens subsp. patens: 11 reactions and 25 genes.
The model assigns no subsystems; reactions are grouped by the KEGG pathway of their KEGG reaction, so a group may be only a fragment of its pathway. Arrows are two-way because the pipeline did not curate directions.

1. L-Glutamate:ammonia ligase (ADP-forming), EC 6.3.1.2
   H(+) + L-glutamine zwitterion + ADP + phosphate ⇌ NH4(+) + ATP + L-glutamate  (intracellular)
   Genes: PHYPADRAFT_108913 or PHYPADRAFT_146278 or PHYPADRAFT_160180 or PHYPADRAFT_198924

2. L-Glutamate:NADP+ oxidoreductase (transaminating), EC 1.4.1.13
   H(+) + 2-oxoglutarate + L-glutamine zwitterion + NADPH ⇌ NADP(+) + 2 L-glutamate  (intracellular)
   Genes: PHYPADRAFT_130231 or PHYPADRAFT_132131 or PHYPADRAFT_182528 or PHYPADRAFT_212395 or PHYPADRAFT_102134 or PHYPADRAFT_113728 or PHYPADRAFT_126976 or PHYPADRAFT_179243 or PHYPADRAFT_190253 or PHYPADRAFT_70453

3. L-glutamate:NAD+ oxidoreductase (transaminating), EC 1.4.1.14
   H(+) + NADH(2-) + 2-oxoglutarate + L-glutamine zwitterion ⇌ NAD(+) + 2 L-glutamate  (intracellular)
   Genes: PHYPADRAFT_130231 or PHYPADRAFT_132131 or PHYPADRAFT_182528 or PHYPADRAFT_212395 or PHYPADRAFT_102134 or PHYPADRAFT_113728 or PHYPADRAFT_126976 or PHYPADRAFT_179243 or PHYPADRAFT_190253 or PHYPADRAFT_70453

4. L-glutamate:NAD+ oxidoreductase (deaminating), EC 1.4.1.2, 1.4.1.3, 1.4.1.4
   H2O + NAD(+) + L-glutamate ⇌ H(+) + NADH(2-) + NH4(+) + 2-oxoglutarate  (intracellular)
   Genes: PHYPADRAFT_126976 or PHYPADRAFT_190253 or PHYPADRAFT_113728 or PHYPADRAFT_179243 or PHYPADRAFT_70453 or PHYPADRAFT_102134 or PHYPADRAFT_130231 or PHYPADRAFT_132131 or PHYPADRAFT_182528 or PHYPADRAFT_212395

5. L-Glutamate:NADP+ oxidoreductase (deaminating), EC 1.4.1.13, 1.4.1.2, 1.4.1.3, 1.4.1.4
   H2O + NADP(+) + L-glutamate ⇌ H(+) + NH4(+) + 2-oxoglutarate + NADPH  (intracellular)
   Genes: PHYPADRAFT_126976 or PHYPADRAFT_190253 or PHYPADRAFT_113728 or PHYPADRAFT_179243 or PHYPADRAFT_70453 or PHYPADRAFT_102134 or PHYPADRAFT_130231 or PHYPADRAFT_132131 or PHYPADRAFT_182528 or PHYPADRAFT_212395

6. L-glutamate:ferredoxin oxidoreductase (transaminating), EC 1.4.7.1
   2 H(+) + 2 reduced ferredoxin + 2-oxoglutarate + L-glutamine zwitterion ⇌ 2 oxidized ferredoxin + 2 L-glutamate  (intracellular)
   Genes: PHYPADRAFT_180494 or PHYPADRAFT_194139

7. Ammonia:ferredoxin oxidoreductase, EC 1.7.7.1
   7 H(+) + nitrite + 6 reduced ferredoxin ⇌ NH4(+) + 6 oxidized ferredoxin + 2 H2O  (intracellular)
   Genes: PHYPADRAFT_144369 or PHYPADRAFT_193361

8. Formamide amidohydrolase, EC 3.5.1.49
   formamide + H2O ⇌ NH4(+) + formate  (intracellular)
   Genes: PHYPADRAFT_220670

9. nitrite:NAD+ oxidoreductase, EC 1.17.3.2, 1.7.1.1, 1.7.1.2
   H(+) + NADH(2-) + nitrate ⇌ nitrite + H2O + NAD(+)  (intracellular)
   Genes: PHYPADRAFT_184973

10. carbonate hydro-lyase (carbon-dioxide-forming), EC 1.6.5.4, 4.2.1.1
   H(+) + bicarbonate ⇌ CO(2) + H2O  (intracellular)
   Genes: PHYPADRAFT_123406 or PHYPADRAFT_162454 or PHYPADRAFT_205864 or PHYPADRAFT_6235

11. Cyanate C-N-lyase, EC 4.2.1.104
   H(+) + CO(2) + carbamate ⇌ H(+) + isocyanic acid + bicarbonate  (intracellular)
   Genes: PHYPADRAFT_148136

Genes: PHYPADRAFT_130231, PHYPADRAFT_132131, PHYPADRAFT_182528, PHYPADRAFT_212395, PHYPADRAFT_102134, PHYPADRAFT_113728, PHYPADRAFT_126976, PHYPADRAFT_179243, PHYPADRAFT_190253, PHYPADRAFT_70453, PHYPADRAFT_108913, PHYPADRAFT_146278, PHYPADRAFT_160180, PHYPADRAFT_198924, PHYPADRAFT_220670, PHYPADRAFT_180494, PHYPADRAFT_194139, PHYPADRAFT_184973, PHYPADRAFT_144369, PHYPADRAFT_193361, PHYPADRAFT_123406, PHYPADRAFT_162454, PHYPADRAFT_205864, PHYPADRAFT_6235, PHYPADRAFT_148136

Subsystem: Nitrogen metabolism